Organism: Aquilegia oxysepala
Source: MapMan bin assignment (PLAZA 5.0)

Genes assigned to this bin (1):
- Aqoxy5G00176

MapMan bin: Lipid metabolism > phytosterol biosynthesis > phytosterol esterification > phospholipid:sterol acyltransferase
Identifier: 5.5.4.1
Parent bin: Lipid metabolism > phytosterol biosynthesis > phytosterol esterification
